# Vesicle trafficking > post-Golgi trafficking > target membrane fusion > membrane fusion complexes > Qbc-type SNARE components > SNAP25-group component

Organism: Miscanthus sinensis
Source: MapMan bin assignment (PLAZA 5.0)

Genes assigned to this bin (6):
- Misin04G114600
- Misin08G152000
- Misin07G352500
- Misin01G439700
- Misin03G102100
- Misin02G428700

Identifier: 22.3.5.1.3.1
Parent bin: Vesicle trafficking > post-Golgi trafficking > target membrane fusion > membrane fusion complexes > Qbc-type SNARE components
